beta-Lactam resistance - Echinicola strongylocentroti
KEGG pathway est01501
Organism: Echinicola strongylocentroti (Prokaryotes > Bacteria > Bacteroidota > Echinicola)
Projected from a reference pathway through KEGG orthologs, so not all of it need apply to this organism.
Class: Human Diseases > Drug resistance: antimicrobial

## Interactions and regulation (reference wiring, genes placed by orthology)
  DN752_10245 [nagZ]/DN752_15855 [nagZ] indirectly inhibits DN752_01715 [blaI]/DN752_15700 [blaI]/DN752_21335 [blaI].
  bla inhibits beta-Lactam antibiotics.
  beta-Lactam antibiotics inhibits DN752_09445 [mrcA], mrdA, DN752_08095 [ftsI] and the complex of DN752_02025 [acrB] group (DN752_02025 [acrB], DN752_09050 [acrB], DN752_09750 [acrB], DN752_13705 [acrB], DN752_14515 [acrB], DN752_18350 [acrB], DN752_20255 [acrB]) + DN752_02030 [acrA] group (DN752_02030 [acrA], DN752_09055 [acrA], DN752_09745 [acrA], DN752_13700 [acrA], DN752_14510 [acrA], DN752_18355 [acrA], DN752_20250 [acrA]) + DN752_02035 [tolC] group (DN752_02035 [tolC], DN752_05760 [tolC], DN752_06215 [tolC], DN752_09755 [tolC], DN752_13695 [tolC], DN752_20510 [tolC], DN752_09045 [oprM], DN752_18345 [oprM], DN752_20260 [oprM], DN752_20875 [oprM]).
  beta-Lactam antibiotics activates DN752_01720 [blaR1]/DN752_15695 [blaR1]/DN752_21330 [blaR1].
  DN752_01720 [blaR1]/DN752_15695 [blaR1]/DN752_21330 [blaR1] inhibits DN752_01715 [blaI]/DN752_15700 [blaI]/DN752_21335 [blaI].

## Genes
  DN752_10245: glycosyl hydrolase [K01207; EC 3.2.1.52]
  DN752_15855: serine hydrolase [K01207; EC 3.2.1.52]
  DN752_01720: energy transducer TonB [K02172]
  DN752_15695: hypothetical protein [K02172]
  DN752_21330: hypothetical protein [K02172]
  DN752_01715: BlaI/MecI/CopY family transcriptional regulator [K02171]
  DN752_15700: BlaI/MecI/CopY family transcriptional regulator [K02171]
  DN752_21335: BlaI/MecI/CopY family transcriptional regulator [K02171]
  DN752_02030: efflux transporter periplasmic adaptor subunit [K03585]
  DN752_09055: efflux RND transporter periplasmic adaptor subunit [K03585]
  DN752_09745: efflux transporter periplasmic adaptor subunit [K03585]
  DN752_13700: efflux RND transporter periplasmic adaptor subunit [K03585]
  DN752_14510: efflux transporter periplasmic adaptor subunit [K03585]
  DN752_18355: efflux transporter periplasmic adaptor subunit [K03585]
  DN752_20250: efflux transporter periplasmic adaptor subunit [K03585]
  DN752_02025: hydrophobe/amphiphile efflux-1 family RND transporter [K18138]
  DN752_09050: hydrophobe/amphiphile efflux-1 family RND transporter [K18138]
  DN752_09750: AcrB/AcrD/AcrF family protein [K18138]
  DN752_13705: AcrB/AcrD/AcrF family protein [K18138]
  DN752_14515: AcrB/AcrD/AcrF family protein [K18138]
  DN752_18350: hydrophobe/amphiphile efflux-1 family RND transporter [K18138]
  DN752_20255: hydrophobe/amphiphile efflux-1 family RND transporter [K18138]
  DN752_09045: TolC family protein [K18139]
  DN752_18345: TolC family protein [K18139]
  DN752_20260: TolC family protein [K18139]
  DN752_20875: hypothetical protein [K18139]
  DN752_02035: TolC family protein [K12340]
  DN752_05760: TolC family protein [K12340]
  DN752_06215: hypothetical protein [K12340]
  DN752_09755: TolC family protein [K12340]
  DN752_13695: TolC family protein [K12340]
  DN752_20510: TolC family protein [K12340]
  DN752_09445: penicillin-binding protein [K05366; EC 2.4.99.28, 3.4.16.4]
  mrdA (DN752_11265): penicillin-binding protein 2 [K05515; EC 3.4.16.4]
  DN752_08095: cell division protein [K03587; EC 3.4.16.4]
  bla (DN752_19240): subclass B1 metallo-beta-lactamase [K17837; EC 3.5.2.6]
